Organism: Peptacetobacter hiranonis DSM 13275, genome GCF_008151785.1 (Clostridia); 3 of 6 orthologous groups of one pathway present.

- GdhA, Glutamate dehydrogenase (COG0334; EC 1.4.1.2;EC 1.4.1.4): KGNDJEFE_RS01835 (WP_040410173.1, 418 aa)
- GlnA, Glutamine synthetase (COG0174; EC 6.3.1.2): KGNDJEFE_RS07220 (WP_006440163.1, 633 aa)
- GltD, NADPH-dependent glutamate synthase small chain (COG0493; EC 1.4.1.13): KGNDJEFE_RS02840 (WP_006439701.1, 611 aa), KGNDJEFE_RS05995 (WP_040410466.1, 417 aa), KGNDJEFE_RS06970 (WP_006440212.1, 760 aa)
Not found in this genome: GltB1 (COG0067), GltB2 (COG0069), GltB3 (COG0070)

Pathway or system: Glutamine biosynthesis.
